# Mycolic acid biosynthesis - Lysinibacillus sphaericus
KEGG pathway lsp00074
Organism: Lysinibacillus sphaericus (Prokaryotes > Bacteria > Bacilli > Lysinibacillus)
The steps and any description are KEGG's general ones. This genome's genes are matched to them by orthology.
Class: Metabolism > Lipid metabolism

## Reactions
Malonyl-CoA + Acyl-carrier protein => Malonyl-[acyl-carrier protein]. Malonyl-CoA + Acyl-carrier protein <=> CoA + Malonyl-[acyl-carrier protein] (R01626, EC 2.3.1.39). Catalysed by [acyl-carrier-protein] S-malonyltransferase: fabD (Bsph_1517), Bsph_3303.
Apo-[acyl-carrier protein] => Acyl-carrier protein. CoA + Apo-[acyl-carrier protein] <=> Adenosine 3',5'-bisphosphate + Acyl-carrier protein (R01625, EC 2.7.8.7). Catalysed by holo-[acyl-carrier protein] synthase: Bsph_4305.

## Other genes on the map
Bsph_1520: Acyl carrier protein (ACP) [K02078]
